GDP-L-fucose biosynthesis via de novo pathway in Chauna torquata

Class: Nucleotide-sugar biosynthesis. Proteins placed by automatic annotation (unreviewed entries).

Sub-pathway: GDP-L-fucose from GDP-alpha-D-mannose
Step 1 of 2: GDP-mannose 4,6-dehydratase (EC 4.2.1.47). Genes: Gmds (CHATOR_R04158, A0A7L0JLU0)
  GDP-alpha-D-mannose = GDP-4-dehydro-alpha-D-rhamnose + H2O [RHEA:23820]
Step 2 of 2: GDP-L-fucose synthase (EC 1.1.1.271). Genes: Tsta3 (CHATOR_R02721, A0A7L0JS59)
  GDP-beta-L-fucose + NADP(+) = GDP-4-dehydro-alpha-D-rhamnose + NADPH + H(+) [RHEA:18885]
